Nucleotide excision repair - Neisseria weixii
KEGG pathway nwx03420
Organism: Neisseria weixii (Prokaryotes > Bacteria > Betaproteobacteria > Neisseria)
Derived from the reference map by orthology, which does not show that the pathway is active here.
Class: Genetic Information Processing > Replication and repair

Genes
  uvrC (CGZ65_06765): excinuclease ABC subunit C [K03703]
  CGZ65_11910: DNA helicase II [K03657; EC 5.6.2.4]
